Organism: Oryza sativa ssp. japonica
Source: MapMan bin assignment (PLAZA 5.0)

Regulatory protein (2):
- LOC4345070 (transcription factor MYB36)
- LOC4330950 (transcription factor MYB36)

Regulatory protein (2):
LOC107276713 LOC9269616

Lignin polymerization scaffold protein (5):
- LOC107275846 (casparian strip membrane protein 5)
- LOC4336050 (casparian strip membrane protein 6)
- LOC107276110 (casparian strip membrane protein 2)
- LOC9272689 (casparian strip membrane protein 3)
- LOC107275435 (casparian strip membrane protein 4)

MapMan bin: Cell wall organisation > Casparian strip formation
Identifier: 21.10
Parent bin: Cell wall organisation
Child terms with annotated genes: Cell wall organisation > Casparian strip formation > regulatory protein (MYB36) (2); Cell wall organisation > Casparian strip formation > regulatory protein (ESB1) (2); Cell wall organisation > Casparian strip formation > lignin polymerization scaffold protein (CASP) (5)
